Organism: Rattus norvegicus (translated from human by orthology)
Evidence: text mining, prediction, high-throughput screens or automatic expansion of pathway diagrams; not curated as such by hand

Text-mined or predicted regulation:
1. Transcription factors without a cited paper, each regulates transcription of [this gene product]: A0A8I5ZMQ8, Egr1, Hnf4a, Tfap2c [PAZAR, DoRothEA confidence D]; Mbd2 [HOCOMOCO, ReMap, DoRothEA confidence C]; Zhx2 [ReMap, DoRothEA confidence D]

Target: A6J7D7
Identifier: A6J7D7